Protein glycosylation in Steinernema glaseri

Class: Protein modification. Proteins placed by automatic annotation (unreviewed entries).

Member: alpha-1,3-mannosyl-glycoprotein 2-beta-N-acetylglucosaminyltransferase (EC 2.4.1.101). Genes: A0A1I7XXH2, A0A1I7Y3D4, A0A1I8AHG8
  N(4)-(alpha-D-Man-(1->3)-[alpha-D-Man-(1->3)-[alpha-D-Man-(1->6)]-alpha-D-Man-(1->6)]-beta-D-Man-(1->4)-beta-D-GlcNAc-(1->4)-beta-D-GlcNAc)-L-asparaginyl-[protein] (N-glucan mannose isomer 5A1,2) + UDP-N-acetyl-alpha-D-glucosamine = N(4)-{beta-D-GlcNAc-(1->2)-alpha-D-Man-(1->3)-[alpha-D-Man-(1->3)-[alpha-D-Man-(1->6)]-alpha-D-Man-(1->6)]-beta-D-Man-(1->4)-beta-D-GlcNAc-(1->4)-beta-D-GlcNAc}-L-asparaginyl-[protein] + UDP + H(+) [RHEA:11456]
Member: alpha-1,6-mannosyl-glycoprotein 2-beta-N-acetylglucosaminyltransferase (EC 2.4.1.143). Genes: A0A1I7YTJ3, A0A1I7Z8U4
  an N(4)-{beta-D-GlcNAc-(1->2)-alpha-D-Man-(1->3)-[alpha-D-Man-(1->6)]-beta-D-Man-(1->4)-beta-D-GlcNAc-(1->4)-beta-D-GlcNAc}-L-asparaginyl-[protein] + UDP-N-acetyl-alpha-D-glucosamine = N(4)-{beta-D-GlcNAc-(1->2)-alpha-D-Man-(1->3)-[beta-D-GlcNAc-(1->2)-alpha-D-Man-(1->6)]-beta-D-Man-(1->4)-beta-D-GlcNAc-(1->4)-beta-D-GlcNAc}-L-asparaginyl-[protein] + UDP + H(+) [RHEA:12941]
Member: UDP-N-acetylglucosamine--dolichyl-phosphate N-acetylglucosaminephosphotransferase (EC 2.7.8.15). Genes: A0A1I8AGN3
  a di-trans,poly-cis-dolichyl phosphate + UDP-N-acetyl-alpha-D-glucosamine = an N-acetyl-alpha-D-glucosaminyl-diphospho-di-trans,poly-cis-dolichol + UMP [RHEA:13289]
Member: alpha-1,6-mannosyl-glycoprotein 6-beta-N-acetylglucosaminyltransferase (EC 2.4.1.155). Genes: A0A1I7ZM66, A0A1I7ZMB7
  N(4)-{beta-D-GlcNAc-(1->2)-[beta-D-GlcNAc-(1->4)]-alpha-D-Man-(1->3)-[beta-D-GlcNAc-(1->2)-alpha-D-Man-(1->6)]-beta-D-Man-(1->4)-beta-D-GlcNAc-(1->4)-beta-D-GlcNAc}-L-asparaginyl-[protein] + UDP-N-acetyl-alpha-D-glucosamine = N(4)-{beta-D-GlcNAc-(1->2)-[beta-D-GlcNAc-(1->4)]-alpha-D-Man-(1->3)-[beta-D-GlcNAc-(1->2)-[beta-D-GlcNAc-(1->6)]-alpha-D-Man-(1->6)]-beta-D-Man-(1->4)-beta-D-GlcNAc-(1->4)-beta-D-GlcNAc}-L-asparaginyl-[protein] + UDP + H(+) [RHEA:16921]
Member: dolichyl-phosphate-mannose--protein mannosyltransferase (EC 2.4.1.109). Genes: A0A1I7YTP2, A0A1I7ZBW8, A0A1I7ZC70
  a di-trans,poly-cis-dolichyl beta-D-mannosyl phosphate + L-seryl-[protein] = 3-O-(alpha-D-mannosyl)-L-seryl-[protein] + a di-trans,poly-cis-dolichyl phosphate + H(+) [RHEA:17377]
  a di-trans,poly-cis-dolichyl beta-D-mannosyl phosphate + L-threonyl-[protein] = 3-O-(alpha-D-mannosyl)-L-threonyl-[protein] + a di-trans,poly-cis-dolichyl phosphate + H(+) [RHEA:53396]
Member: phenylalanine--tRNA ligase (EC 6.1.1.20). Genes: A0A1I8A453
  tRNA(Phe) + L-phenylalanine + ATP = L-phenylalanyl-tRNA(Phe) + AMP + diphosphate + H(+) [RHEA:19413]
Member: dolichyl-phosphate beta-D-mannosyltransferase (EC 2.4.1.83). Genes: A0A1I7YVA2
  a di-trans,poly-cis-dolichyl phosphate + GDP-alpha-D-mannose = a di-trans,poly-cis-dolichyl beta-D-mannosyl phosphate + GDP [RHEA:21184]
Member: dolichyl-diphosphooligosaccharide--protein glycotransferase (EC 2.4.99.18). Genes: A0A1I7Y9C2, A0A1I8A4J8
  a di-trans,poly-cis-dolichyl diphosphooligosaccharide + L-asparaginyl-[protein] = N(4)-(oligosaccharide-(1->4)-N-acetyl-beta-D-glucosaminyl-(1->4)-N-acetyl-beta-D-glucosaminyl)-L-asparaginyl-[protein] + a di-trans,poly-cis-dolichyl diphosphate + H(+) [RHEA:22980]
Member: galactosylgalactosylxylosylprotein 3-beta-glucuronosyltransferase (EC 2.4.1.135). Genes: A0A1I7YCD5, A0A1I7YZG9, A0A1I7ZFJ9, A0A1I7ZNM8, A0A1I7ZPI9, A0A1I8AVD9
  3-O-(beta-D-galactosyl-(1->3)-beta-D-galactosyl-(1->4)-beta-D-xylosyl)-L-seryl-[protein] + UDP-alpha-D-glucuronate = 3-O-(beta-D-GlcA-(1->3)-beta-D-Gal-(1->3)-beta-D-Gal-(1->4)-beta-D-Xyl)-L-seryl-[protein] + UDP + H(+) [RHEA:24168]
Member: GDP-Man:Man2GlcNAc2-PP-dolichol alpha-1,6-mannosyltransferase (EC 2.4.1.257); GDP-Man:Man1GlcNAc2-PP-dolichol alpha-1,3-mannosyltransferase (EC 2.4.1.132). Genes: A0A1I7YYM9
  an alpha-D-Man-(1->3)-beta-D-Man-(1->4)-beta-D-GlcNAc-(1->4)-alpha-D-GlcNAc-diphospho-di-trans,poly-cis-dolichol + GDP-alpha-D-mannose = an alpha-D-Man-(1->3)-[alpha-D-Man-(1->6)]-beta-D-Man-(1->4)-beta-D-GlcNAc-(1->4)-alpha-D-GlcNAc-diphospho-di-trans,poly-cis-dolichol + GDP + H(+) [RHEA:29519]
  a beta-D-Man-(1->4)-beta-D-GlcNAc-(1->4)-alpha-D-GlcNAc-diphospho-di-trans,poly-cis-dolichol + GDP-alpha-D-mannose = an alpha-D-Man-(1->3)-beta-D-Man-(1->4)-beta-D-GlcNAc-(1->4)-alpha-D-GlcNAc-diphospho-di-trans,poly-cis-dolichol + GDP + H(+) [RHEA:29515]
Member: GDP-Man:Man3GlcNAc2-PP-dolichol alpha-1,2-mannosyltransferase (EC 2.4.1.131). Genes: A0A1I7ZKC2, A0A1I7ZL66
  an alpha-D-Man-(1->3)-[alpha-D-Man-(1->6)]-beta-D-Man-(1->4)-beta-D-GlcNAc-(1->4)-alpha-D-GlcNAc-diphospho-di-trans,poly-cis-dolichol + 2 GDP-alpha-D-mannose = an alpha-D-Man-(1->2)-alpha-D-Man-(1->2)-alpha-D-Man-(1->3)-[alpha-D-Man-(1->6)]-beta-D-Man-(1->4)-beta-D-GlcNAc-(1->4)-alpha-D-GlcNAc-diphospho-di-trans,poly-cis-dolichol + 2 GDP + 2 H(+) [RHEA:29523]
Member: dolichyl-P-Man:Man7GlcNAc2-PP-dolichol alpha-1,6-mannosyltransferase (EC 2.4.1.260). Genes: A0A1I8A5U3
  an alpha-D-Man-(1->2)-alpha-D-Man-(1->2)-alpha-D-Man-(1->3)-[alpha-D-Man-(1->2)-alpha-D-Man-(1->3)-alpha-D-Man-(1->6)]-beta-D-Man-(1->4)-beta-D-GlcNAc-(1->4)-alpha-D-GlcNAc-diphospho-di-trans,poly-cis-dolichol + a di-trans,poly-cis-dolichyl beta-D-mannosyl phosphate = an alpha-D-Man-(1->2)-alpha-D-Man-(1->2)-alpha-D-Man-(1->3)-[alpha-D-Man-(1->2)-alpha-D-Man-(1->3)-[alpha-D-Man-(1->6)]-alpha-D-Man-(1->6)]-beta-D-Man-(1->4)-beta-D-GlcNAc-(1->4)-alpha-D-GlcNAc-diphospho-di-trans,poly-cis-dolichol + a di-trans,poly-cis-dolichyl phosphate + H(+) [RHEA:29535]
Member: polypeptide N-acetylgalactosaminyltransferase (EC 2.4.1.41). Genes: A0A1I8A6N4
  L-threonyl-[protein] + UDP-N-acetyl-alpha-D-galactosamine = a 3-O-[N-acetyl-alpha-D-galactosaminyl]-L-threonyl-[protein] + UDP + H(+) [RHEA:52424]
  L-seryl-[protein] + UDP-N-acetyl-alpha-D-galactosamine = a 3-O-[N-acetyl-alpha-D-galactosaminyl]-L-seryl-[protein] + UDP + H(+) [RHEA:23956]
Member: ditrans,polycis-polyprenyl diphosphate synthase [(2E,6E)-farnesyl diphosphate specific] (EC 2.5.1.87). Genes: A0A1I7YX35
  n isopentenyl diphosphate + (2E,6E)-farnesyl diphosphate = a di-trans,poly-cis-polyprenyl diphosphate + n diphosphate [RHEA:53008]
Member: peptide-O-fucosyltransferase (EC 2.4.1.221). Genes: A0A1I7YE92
  L-seryl-[protein] + GDP-beta-L-fucose = 3-O-(alpha-L-fucosyl)-L-seryl-[protein] + GDP + H(+) [RHEA:63644]
  L-threonyl-[protein] + GDP-beta-L-fucose = 3-O-(alpha-L-fucosyl)-L-threonyl-[protein] + GDP + H(+) [RHEA:70491]
Member: polyprenal reductase (EC 1.3.1.94). Genes: A0A1I8A519
  a di-trans,poly-cis-dolichal + NADP(+) = a di-trans,poly-cis-polyprenal + NADPH + H(+) [RHEA:80727]
Other members. Genes: A0A1I7XXG1, A0A1I7Y004, A0A1I7Y0K0, A0A1I7Y621, A0A1I7YCS2, A0A1I7YCU8, A0A1I7YD25, A0A1I7YDD3, A0A1I7YGV5, A0A1I7YH14, A0A1I7YHV4, A0A1I7YKL1, A0A1I7YPX8, A0A1I7YQL4, A0A1I7YSQ8, A0A1I7YTL0, A0A1I7YU18, A0A1I7YXP2, A0A1I7Z2H0, A0A1I7Z3E0, A0A1I7Z6R8, A0A1I7ZD87, A0A1I7ZEZ6, A0A1I7ZJK2, A0A1I7ZJN9, A0A1I7ZJV7, A0A1I7ZJZ8, A0A1I7ZK10, A0A1I7ZKE0, A0A1I7ZLX6, A0A1I7ZP92, A0A1I7ZS53, A0A1I8A6Q3, A0A1I8A6R4, A0A1I8A7B2, A0A1I8A902, A0A1I8A985, A0A1I8A9Z3, A0A1I8AB40, A0A1I8ACB7, A0A1I8AFW5, A0A1I8AFY7, A0A1I8AGB3, A0A1I8ANU2
